Spermidine biosynthesis in Planktothrix agardhii NIVA-CYA 126/8

Class: Amine and polyamine biosynthesis. Proteins placed by automatic annotation (unreviewed entries).

Sub-pathway: spermidine from putrescine
Step 1 of 1: spermidine synthase (EC 2.5.1.16); thermospermine synthase (EC 2.5.1.79). Genes: speE (A19Y_2436, A0A073CTM8)
  S-adenosyl 3-(methylsulfanyl)propylamine + putrescine = S-methyl-5'-thioadenosine + spermidine + H(+) [RHEA:12721]
  S-adenosyl 3-(methylsulfanyl)propylamine + spermidine = thermospermine + S-methyl-5'-thioadenosine + H(+) [RHEA:30515]
